# Biotin metabolism - Magnolia sinica
KEGG pathway msin00780
Organism: Magnolia sinica (Eukaryotes > Plants > other Core angiosperms > Magnolia family)
The steps and any description are KEGG's general ones. This genome's genes are matched to them by orthology.
Class: Metabolism > Metabolism of cofactors and vitamins

[Biotin biosynthesis, pimeloyl-ACP/CoA => biotin (module M00123, complete in this genome)]
1) Pimeloyl-[acyl-carrier protein] => 8-Amino-7-oxononanoate. Pimeloyl-[acyl-carrier protein] + L-Alanine <=> 8-Amino-7-oxononanoate + Acyl-carrier protein + CO2 (R10124, EC 2.3.1.47). Catalysed by 8-amino-7-oxononanoate synthase: 131233178.
2) New starting compound: Pimeloyl-CoA => 8-Amino-7-oxononanoate. Pimeloyl-CoA + L-Alanine <=> 8-Amino-7-oxononanoate + CoA + CO2 (R03210, EC 2.3.1.47). Catalysed by 8-amino-7-oxononanoate synthase: 131233178.
3) 8-Amino-7-oxononanoate => 7,8-Diaminononanoate. S-Adenosyl-L-methionine + 8-Amino-7-oxononanoate <=> S-Adenosyl-4-methylthio-2-oxobutanoate + 7,8-Diaminononanoate (R03231, EC 2.6.1.62). Catalysed by bifunctional dethiobiotin synthetase / spermidine---8-amino-7-oxononanoate transaminase: 131256762.
4) 7,8-Diaminononanoate => Dethiobiotin. ATP + 7,8-Diaminononanoate + CO2 <=> ADP + Orthophosphate + Dethiobiotin (R03182, EC 6.3.3.3). Catalysed by bifunctional dethiobiotin synthetase / spermidine---8-amino-7-oxononanoate transaminase: 131256762.
5) Dethiobiotin => Biotin. Dethiobiotin + Sulfur donor + 2 S-Adenosyl-L-methionine + 2 e- + 2 H+ <=> Biotin + 2 L-Methionine + 2 5'-Deoxyadenosine (R01078, EC 2.8.1.6). Catalysed by biotin synthase: 131246348.

[Pimeloyl-ACP biosynthesis, BioC-BioH pathway, malonyl-ACP => pimeloyl-ACP (module M00572, partly present)]
1) Malonyl-[acyl-carrier protein] => Malonyl-[acp] methyl ester. Reaction R09543. No gene is listed for this step.
2) Malonyl-[acp] methyl ester => 3-Ketoglutaryl-[acp] methyl ester. Malonyl-[acp] methyl ester + Malonyl-[acyl-carrier protein] <=> 3-Ketoglutaryl-[acp] methyl ester + CO2 + Acyl-carrier protein (R10115, EC 2.3.1.179). Catalysed by 3-oxoacyl-[acyl-carrier-protein] synthase II: 131250941, 131251802, 131252736, 131252738, 131228034, 131241184, 131245209.
3) 3-Ketoglutaryl-[acp] methyl ester => 3-Hydroxyglutaryl-[acp] methyl ester. 3-Ketoglutaryl-[acp] methyl ester + NADPH + H+ <=> 3-Hydroxyglutaryl-[acp] methyl ester + NADP+ (R10116, EC 1.1.1.100). Catalysed by 3-oxoacyl-[acyl-carrier protein] reductase: 131249258, 131249259, 131227530, 131227583, 131229470, 131232905, 131246272.
4) 3-Hydroxyglutaryl-[acp] methyl ester => Enoylglutaryl-[acp] methyl ester. 3-Hydroxyglutaryl-[acp] methyl ester <=> Enoylglutaryl-[acp] methyl ester + H2O (R10117, EC 4.2.1.59). Catalysed by 3-hydroxyacyl-[acyl-carrier-protein] dehydratase: 131242213, 131242896.
5) Enoylglutaryl-[acp] methyl ester => Glutaryl-[acp] methyl ester. Enoylglutaryl-[acp] methyl ester + NADPH + H+ <=> Glutaryl-[acp] methyl ester + NADP+ (R10118, EC 1.3.1.10). Catalysed by enoyl-[acyl-carrier protein] reductase I: 131219585, 131222390.
6) Glutaryl-[acp] methyl ester => 3-Ketopimeloyl-[acp] methyl ester. Glutaryl-[acp] methyl ester + Malonyl-[acyl-carrier protein] <=> 3-Ketopimeloyl-[acp] methyl ester + CO2 + Acyl-carrier protein (R10119, EC 2.3.1.179). Catalysed by 3-oxoacyl-[acyl-carrier-protein] synthase II: 131250941, 131251802, 131252736, 131252738, 131228034, 131241184, 131245209.
7) 3-Ketopimeloyl-[acp] methyl ester => 3-Hydroxypimeloyl-[acp] methyl ester. 3-Ketopimeloyl-[acp] methyl ester + NADPH + H+ <=> 3-Hydroxypimeloyl-[acp] methyl ester + NADP+ (R10120, EC 1.1.1.100). Catalysed by 3-oxoacyl-[acyl-carrier protein] reductase: 131249258, 131249259, 131227530, 131227583, 131229470, 131232905, 131246272.
8) 3-Hydroxypimeloyl-[acp] methyl ester => Enoylpimeloyl-[acp] methyl ester. 3-Hydroxypimeloyl-[acp] methyl ester <=> Enoylpimeloyl-[acp] methyl ester + H2O (R10121, EC 4.2.1.59). Catalysed by 3-hydroxyacyl-[acyl-carrier-protein] dehydratase: 131242213, 131242896.
9) Enoylpimeloyl-[acp] methyl ester => Pimeloyl-[acyl-carrier protein] methyl ester. Enoylpimeloyl-[acp] methyl ester + NADPH + H+ <=> Pimeloyl-[acyl-carrier protein] methyl ester + NADP+ (R10122, EC 1.3.1.10). Catalysed by enoyl-[acyl-carrier protein] reductase I: 131219585, 131222390.
10) Pimeloyl-[acyl-carrier protein] methyl ester => Pimeloyl-[acyl-carrier protein]. Reaction R09725. No gene is listed for this step.

[Further reactions]
* 8-Amino-7-(carboxyamino)nonanoate => Dethiobiotin. 8-Amino-7-(carboxyamino)nonanoate + ATP <=> Dethiobiotin + ADP + Orthophosphate (R12934, EC 6.3.3.3). Catalysed by bifunctional dethiobiotin synthetase / spermidine---8-amino-7-oxononanoate transaminase: 131256762.
* 8-Amino-7-oxononanoate => 7,8-Diaminononanoate. Spermidine + 8-Amino-7-oxononanoate <=> N-(3-Aminopropyl)-4-aminobutanal + 7,8-Diaminononanoate (R13517, EC 2.6.1.127). Catalysed by bifunctional dethiobiotin synthetase / spermidine---8-amino-7-oxononanoate transaminase: 131256762.
* Biotin => Biotinyl-5'-AMP. ATP + Biotin <=> Diphosphate + Biotinyl-5'-AMP (R01074, EC 6.3.4.10, 6.3.4.11, 6.3.4.15, 6.3.4.9). Catalysed by biotin---protein ligase: 131242542.
* Biotinyl-5'-AMP => Holo-[carboxylase]. Biotinyl-5'-AMP + Apo-[carboxylase] <=> AMP + Holo-[carboxylase] (R05145, EC 6.3.4.10, 6.3.4.11, 6.3.4.15, 6.3.4.9). Catalysed by biotin---protein ligase: 131242542.

[Modules complete in this genome]
* Biotin biosynthesis, pimeloyl-ACP/CoA => biotin (M00123)
